MapMan bin: Lipid metabolism > lipid degradation > triacylglycerol lipase activities > diacyl-/triacylglycerol lipase activities > lipase (LIP)
Species: Capsicum annuum
Database: MapMan bin assignment (PLAZA 5.0)
Identifier: 5.7.1.2.2
Parent bin: Lipid metabolism > lipid degradation > triacylglycerol lipase activities > diacyl-/triacylglycerol lipase activities

Genes assigned to this bin (6):
CAN.G473.89, CAN.G1751.3, CAN.G765.27, CAN.G13.8, CAN.G473.88, CAN.G1491.2
